Siroheme biosynthesis in Limosilactobacillus reuteri

Class: Porphyrin-containing compound metabolism. Proteins placed by automatic annotation (unreviewed entries).

Sub-pathway: sirohydrochlorin from precorrin-2
Step 1 of 1: precorrin-2 dehydrogenase (EC 1.3.1.76). Genes: sirA (GIX77_03370, Q50EF8)
  precorrin-2 + NAD(+) = sirohydrochlorin + NADH + 2 H(+) [RHEA:15613]
